Osmoregulated periplasmic glucan (OPG) biosynthesis in Kosakonia oryziphila

Class: Glycan metabolism. Proteins placed by automatic annotation (unreviewed entries).

Other members. Genes: GA0061070_100748 (A0A1C4BA52), mdoC (GA0061070_102376, A0A1C4EI74), mdoG (GA0061070_102377, A0A1C4EIE0), mdoH (GA0061070_102378, A0A1C4EIG6)
